Carotenoid biosynthesis

Organism: Cucumis melo
Source: Plant Reactome R-CML-1119449; GO: carotenoid biosynthetic process (GO:0016117)

Inferred computationally, by protein orthology, from the curated rice pathway; names of forms and residue numbers follow that pathway's proteins.

Parent pathway: Secondary metabolism

Steps, following the curated links (steps without a link are placed after those that make their inputs):

(1) Carotene 7,8-desaturase
Inputs: O2 + hydrogen donor + neurosporene
Outputs: hydrogen acceptor + trans-lycopene + H2O
Compartment: plastid stroma
Catalyst: LOC103501020, 9,9'-di-cis-zeta-carotene desaturase activity (EC 1.3.5.6)
Where:
  trans-lycopene = lycopene
Next: step 2

(2) trans-lycopene->gamma-carotene
Inputs: trans-lycopene
Outputs: gamma-carotene
Compartment: plastid stroma
Catalyst: MELO3C020744.2
Next: step 3

(3) gamma-carotene->beta-carotene
Inputs: gamma-carotene
Outputs: beta-carotene
Compartment: plastid stroma
Catalyst: MELO3C020744.2

(4) zeaxanthin+NAD(P)H+H++O2->antheraxanthin+NAD(P)++H2O
Inputs: zeaxanthin + NAD(P)H + O2 + H+
Outputs: antheraxanthin + NAD(P)+ + H2O
Compartment: plastid stroma
Where:
  NAD(P)H = any of NADH, NADPH
  NAD(P)+ = any of NAD+, NADP+
Next: step 5

(5) antheraxanthin+NAD(P)H+H++O2->violaxanthin+NAD(P)++H2O
Inputs: antheraxanthin + NAD(P)H + O2 + H+
Outputs: violaxanthin + NAD(P)+ + H2O
Compartment: plastid stroma
Catalyst: MELO3C020872.2, zeaxanthin epoxidase activity (EC 1.14.15.21)
Where:
  violaxanthin = all-trans-violaxanthin
Next: step 6

(6) violaxanthin+L-ascorbate->antheraxanthin+L-dehydro-ascorbate+H2O
Inputs: violaxanthin + L-ascorbate
Outputs: antheraxanthin + L-dehydro-ascorbate + H2O
Compartment: plastid stroma
Catalyst: Homologues of violaxanthin de-epoxidase (LOC_OS01G51860.1) [cytosol], violaxanthin de-epoxidase activity (EC 1.23.5.1)
Where:
  Homologues of violaxanthin de-epoxidase (LOC_OS01G51860.1) = any of LOC103497480, MELO3C034581.2
Next: step 5

(7) Geranylgeranyl-diphosphate geranylgeranyltransferase
Inputs: 2 geranylgeranyl diphosphate
Outputs: prephytoene diphosphate + PPi
Compartment: plastid stroma
Catalyst: PSY, 15-cis-phytoene synthase activity
Where:
  geranylgeranyl diphosphate = 2-trans,6-trans,10-trans-geranylgeranyl diphosphate
  prephytoene diphosphate = (1R,2R,3R)-prephytoene diphosphate
Next: step 8

(8) prephytoene diphosphate->phytoene+diphosphate
Inputs: prephytoene diphosphate
Outputs: phytoene + PPi
Compartment: plastid stroma
Catalyst: PSY, 15-cis-phytoene synthase activity
Where:
  phytoene = all-trans-phytoene

(9) delta-carotene->alpha-carotene
Inputs: delta-carotene
Outputs: alpha-carotene
Compartment: plastid stroma
Catalyst: MELO3C020744.2

(10) zeinoxanthin+NADPH+O2->lutein+NADP++H2O
Inputs: zeinoxanthin + O2 + NADPH
Outputs: lutein + H2O + NADP+
Compartment: plastid stroma
Catalyst: LOC103500849

Members (7): LOC103497480, LOC103500849, LOC103501020, MELO3C020744.2, MELO3C020872.2, MELO3C034581.2, PSY